2008672.3 (emmamglass/ProbioticsAndWomensHealth): Tyrosine metabolism
Organism: Avrilella dinanensis
6 reactions and 6 genes.
The model file names no subsystems; reactions are grouped by the subsystem or pathway that their identifiers have in BiGG, VMH, KEGG or MetaCyc, so a group may be only a fragment of its pathway.
The model names genes by KEGG entries, such as mtv:RVBD_0781. These are probably homologs, not this organism's own genes.

reaction | equation | compartment | EC | gene rule | PMID
rxn01494_c: 3,4-Dihydroxy-L-Phenylalanine:Oxygen 4,5-Oxidoreductase (Recyclizing) | L-Dopa + O2 -> 4-(L-Alanin-3-yl)-2-hydroxy-cis,cis-muconate 6-semialdehyde + H+ | cytosol | 1.13.11.-, 1.13.11.29 | mtv:RVBD_0781 | -
rxn38318_c: 3,4-Dihydroxyphenylglycolaldehyde Reductase | 3,4-Dihydroxymandelaldehyde + NADH + H+ <-> 3,4-Dihydroxyphenylethyleneglycol + NAD | cytosol | 1.1.1.1 | bmyo:BG05_2495 or btw:BF38_4662 | -
rxn32572_c: Homogentisate 1,2-dioxygenase | Homogentisate + O2 -> 4-Maleylacetoacetate + H+ | cytosol | 1.13.11.5 | kan:IMCC3317_31320 | -
rxn02276_c: 4-Maleylacetoacetate cis-trans-isomerase | 4-Maleylacetoacetate <-> Fumarylacetoacetate | cytosol | 5.2.1.2 | - | -
rxn38106_c: 4-Fumarylacetoacetate fumarylhydrola | Fumarylacetoacetate + H2O -> H+ + Fumarate + Acetoacetate | cytosol | 3.7.1.2 | fin:KQS_05675 | -
rxn00801_c: 3-Fumarylpyruvate Fumarylhydrolase | 3-Fumarylpyruvate + H2O -> Pyruvate + H+ + Fumarate | cytosol | 3.7.1.-, 3.7.1.20, 3.7.1.5 | sdj:NCTC13534_04674 | -